Pnalgiovense (Penicillium-GEMs): plant sterol biosynthesis
Organism: Penicillium nalgiovense
5 reactions and 2 genes.
The model file names no subsystems; reactions are grouped by the subsystem or pathway that their identifiers have in BiGG, VMH, KEGG or MetaCyc, so a group may be only a fragment of its pathway.

- isofucosterol -> Delta24-25-sitosterol in the CCO-CYTOSOL. no name ENZRXN-5782, encoded by PENSP3T00000005125.
- H+ + Delta24-25-sitosterol + NADPH -> NADP+ + sitosterol in the CCO-CYTOSOL. no name ENZRXN-5783, encoded by PENSP3T00000005125.
- S-adenosyl-L-methionine + 24-methylenelophenol -> H+ + 24-ethylidenelophenol + S-adenosyl-L-homocysteine in the CCO-CYTOSOL. no name ENZRXN-5763, encoded by PENSP3T00000002367.
- 24-methylenecholesterol -> 24-methyldesmosterol in the CCO-CYTOSOL. no name ENZRXN-5781, encoded by PENSP3T00000005125.
- H+ + NADPH + 24-methyldesmosterol -> campesterol + NADP+ in the CCO-CYTOSOL. no name ENZRXN1F-2560, encoded by PENSP3T00000005125.